Reactions with no subsystem in Desulfotomaculum thermocisternum DSM 10259
Subsystem of EMBL GEMs Desulfotomaculum thermocisternum DSM 10259, a genome-scale metabolic model of Desulfotomaculum thermocisternum DSM 10259. It holds 20 reactions and 19 genes.

reaction | equation | compartment | EC | gene rule | PMID
ALCD3: Alcohol dehydrogenase (propanol) | NAD+ + 1-Propanol <-> H+ + NADH + Propanal | cytosol | 1.1.1.202 | WP_027356622.1 or WP_034634740.1 | -
ASR2: Arsenate reductase (thioredoxin) | Arsenate + Reduced thioredoxin -> Arsenite + H2O + Oxidized thioredoxin | cytosol | 1.20.4.4 | WP_027355788.1 | -
CMLDC: 4 carboxymuconolactone decarboxylase | 4-Carboxymuconolactone -> CO2 + H+ + 5-Oxo-4,5-dihydrofuran-2-acetate | cytosol | 4.1.1.44 | WP_027355781.1 | -
CYSTAi: Cysteine transaminase irreversible | L-Glutamate + Mercaptopyruvate -> 2-Oxoglutarate + L-Cysteine | cytosol | 2.6.1.3 | - | -
SCYSSL_1: SCYSSL | 2 Reduced glutathione + S-Sulfo-L-cysteine <-> L-Cysteine + Oxidized glutathione + H+ + Sulfite | cytosol | - | - | -
Growth: Biomass reaction | 0.000215957 10-Formyltetrahydrofolate + 0.497466 L-Alanine + 0.000215957 S-Adenosyl-L-methionine + 0.286451 L-Arginine + 0.233442 L-Asparagine + 0.233442 L-Aspartate + 52.4155 ATP + 0.00504062 Calcium + 0.00504062 Chloride + 0.000557809 CoA + 9.68419e-05 Co2+ + 0.129292 CTP + 0.000686609 Cu2+ + 0.0886878 L-Cysteine + 0.0253397 DATP + 0.0261638 DCTP + 0.0261638 DGTP + 0.0253397 DTTP + 0.000215957 FAD + 0.00650293 Fe2+ + 0.00756142 Fe3+ + 0.254849 L-Glutamine + 0.254849 L-Glutamate + 0.59329 Glycine + 0.208303 GTP + 47.0666 H2O + 0.0917461 L-Histidine + 0.281354 L-Isoleucine + 0.189029 Potassium + 0.436303 L-Leucine + 0.332324 L-Lysine + 0.148832 L-Methionine + 0.00840103 Magnesium + 0.000215957 5,10-Methylenetetrahydrofolate + 0.000669178 Mn2+ + 9.68419e-05 Menaquinol 8 + 0.00177318 NAD+ + 0.000432883 NADP+ + 0.179414 L-Phenylalanine + 0.214074 L-Proline + 0.000215957 Pyridoxal 5'-phosphate + 0.000215957 Riboflavin + 0.208977 L-Serine + 0.004201 Sulfate + 0.000215957 5,6,7,8-Tetrahydrofolate + 0.000215957 Thiamine diphosphate + 0.245675 L-Threonine + 0.0550478 L-Tryptophan + 0.133541 L-Tyrosine + 0.0968419 Undecaprenyl-diphospho-N-acetylmuramoyl-(N-acetylglucosamine)-L-ala-D-glu-meso-2,6-diaminopimeloyl-D-ala-D-ala + 0.139553 UTP + 0.409798 L-Valine + 0.000330231 Zinc -> 52.2462 ADP + 52.2462 H+ + 52.242 Phosphate + 0.749462 Diphosphate | cytosol | - | - | -
ECOAH5_2: 3 hydroxyacyl CoA dehydratase  3 hydroxydodecanoyl CoA | (S)-3-Hydroxydodecanoyl-CoA <-> H2O + Trans Dodec 2 enoyl CoA | cytosol | - | WP_027357591.1 | -
GRXR: Glutaredoxin reductase | Glutaredoxin (oxidized) + 2 Reduced glutathione -> Glutaredoxin (reduced) + Oxidized glutathione | cytosol | 1.8.4.2 | WP_073167480.1 or WP_083543129.1 | -
HACD1_2: 3 hydroxyacyl CoA dehydrogenase  acetoacetyl CoA | Acetoacetyl-CoA + H+ + NADH <-> NAD+ + S 3 Hydroxybutyryl CoA | cytosol | - | WP_027356669.1 or WP_027356784.1 | -
ECOAH1_2: 3 hydroxyacyl CoA dehydratase  3 hydroxybutanoyl CoA | S 3 Hydroxybutyryl CoA <-> Crotonoyl-CoA + H2O | cytosol | - | WP_027357591.1 | -
HMGCOASi: Hydroxymethylglutaryl CoA synthase (ir) | Acetoacetyl-CoA + Acetyl-CoA + H2O -> CoA + H+ + Hydroxymethylglutaryl CoA | cytosol | 2.3.3.10 | WP_027355764.1 | -
ICH: IMP cyclohydrolase | 5-Formamido-1-(5-phospho-D-ribosyl)imidazole-4-carboxamide -> H2O + IMP | cytosol | 3.5.4.10 | WP_027356410.1 | -
KARA1i: Acetohydroxy acid isomeroreductase | (S)-2-Acetolactate + H+ + NADPH -> (R)-2,3-Dihydroxy-3-methylbutanoate + NADP+ | cytosol | 1.1.1.86 | WP_027356890.1 | -
NOX: NADH oxidase | H+ + NADH + O2 -> Hydrogen peroxide + NAD+ | cytosol | 1.6.3.3 | WP_027355582.1 and WP_034634194.1 | -
PGK_1: Phosphoglycerate kinase | 3-Phospho-D-glyceroyl phosphate + ADP <-> 3-Phospho-D-glycerate + ATP | cytosol | - | WP_034634852.1 | -
PGM_1: Phosphoglycerate mutase | 3-Phospho-D-glycerate <-> D-Glycerate 2-phosphate | cytosol | 5.4.2.12 | WP_027356751.1 | -
SDPTAi: Succinyldiaminopimelate transaminase | L-Glutamate + N-Succinyl-2-L-amino-6-oxoheptanedioate -> 2-Oxoglutarate + N-Succinyl-LL-2,6-diaminoheptanedioate | cytosol | 2.6.1.17 | - | -
AOR_CL: Acetaldehyde:ferredoxin oxidoreductase | Acetaldehyde + H2O + Ferredoxin (oxidized form 4:2) -> Acetate + 3 H+ + Ferredoxin (reduced form 4:2) | cytosol | - | WP_027356626.1 | -
FRNDPR2r_1: Ferredoxin : nadp reductase | H+ + NADH + 2 NADP+ + Ferredoxin (reduced form 4:2) -> NAD+ + 2 NADPH + Ferredoxin (oxidized form 4:2) | cytosol | - | WP_027356049.1 | -
CPPPGOAN2_1: Oxygen Independent coproporphyrinogen-III oxidase | 2 S-Adenosyl-L-methionine + Coproporphyrinogen III + 2 NADPH + 2 Ferredoxin (oxidized form 4:2) -> 2 CO2 + 2 5'-Deoxyadenosine + 2 H+ + 2 L-Methionine + 2 NADP+ + Protoporphyrinogen IX + 2 Ferredoxin (reduced form 4:2) | cytosol | - | WP_027355568.1 | -

Genes: WP_027356622.1, WP_034634740.1, WP_027356626.1, WP_027355788.1, WP_027355781.1, WP_027355568.1, WP_027357591.1, WP_027356049.1, WP_073167480.1, WP_083543129.1, WP_027356669.1, WP_027356784.1, WP_027355764.1, WP_027356410.1, WP_027356890.1, WP_027355582.1, WP_034634194.1, WP_034634852.1, WP_027356751.1